NAD(+) biosynthesis in Aquimarina intermedia

Class: Cofactor biosynthesis. Proteins placed by automatic annotation (unreviewed entries).

Sub-pathway: quinolinate from L-kynurenine
Step 1 of 3: kynurenine 3-monooxygenase (EC 1.14.13.9). Genes: kmo (BD809_11064, A0A5S5BV02)
  L-kynurenine + NADPH + O2 + H(+) = 3-hydroxy-L-kynurenine + NADP(+) + H2O [RHEA:20545]
Step 2 of 3: kynureninase (EC 3.7.1.3). Genes: kynU (BD809_11087, A0A5S5BXG7)
  L-kynurenine + H2O = anthranilate + L-alanine + H(+) [RHEA:16813]
  3-hydroxy-L-kynurenine + H2O = 3-hydroxyanthranilate + L-alanine + H(+) [RHEA:25143]
Step 3 of 3: 3-hydroxyanthranilate 3,4-dioxygenase (EC 1.13.11.6). Genes: nbaC (BD809_102514, A0A5S5CD88)
  3-hydroxyanthranilate + O2 = (2Z,4Z)-2-amino-3-carboxymuconate 6-semialdehyde [RHEA:17953]

Sub-pathway: nicotinate D-ribonucleotide from quinolinate
Step 1 of 1: nicotinate-nucleotide diphosphorylase (carboxylating) (EC 2.4.2.19). Genes: BD809_10949 (A0A5S5BWQ1)
  nicotinate beta-D-ribonucleotide + CO2 + diphosphate = quinolinate + 5-phospho-alpha-D-ribose 1-diphosphate + 2 H(+) [RHEA:12733]

Sub-pathway: deamido-NAD(+) from nicotinate D-ribonucleotide
Step 1 of 1: nicotinate-nucleotide adenylyltransferase (EC 2.7.7.18). Genes: nadD (BD809_102472, A0A5S5CA79)
  nicotinate beta-D-ribonucleotide + ATP + H(+) = deamido-NAD(+) + diphosphate [RHEA:22860]

Sub-pathway: NAD(+) from deamido-NAD(+) (ammonia route)
Step 1 of 1: NAD(+) synthase (EC 6.3.1.5). Genes: BD809_10274 (A0A5S5CC00)
  deamido-NAD(+) + NH4(+) + ATP = AMP + diphosphate + NAD(+) + H(+) [RHEA:21188]
